# Lipid metabolism > fatty acid biosynthesis > citrate shuttle > mitochondrial dicarboxylate transporter

Organism: Cardamine hirsuta
Source: MapMan bin assignment (PLAZA 5.0)

Genes assigned to this bin (1):
- CARHR193140

Identifier: 5.1.1.1
Parent bin: Lipid metabolism > fatty acid biosynthesis > citrate shuttle
